KBase model GCF_001420995.1, a genome-scale metabolic model of Pseudonocardia sp. EC080619-01: subsystems with one or two reactions
The model file names no subsystems; reactions are grouped by the subsystem or pathway that their identifiers have in BiGG, VMH, KEGG or MetaCyc, so a group may be only a fragment of its pathway.

Biosynthesis of siderophore group nonribosomal peptides
1. Isochorismate pyruvate-hydrolase, EC 3.3.2.1
   H2O + Isochorismate -> Pyruvate + 2,3-Dihydroxy-2,3-dihydrobenzoate  (cytosol)
   Genes: AD017_RS04100 and AD017_RS15015

Cysteine Metabolism
1. Sulfate adenyltransferase
   H2O + ATP + GTP + Sulfate <-> Phosphate + PPi + GDP + H+ + APS  (cytosol)
   Genes: AD017_RS21515 and AD017_RS21510
2. O3-acetyl-L-serine:thiosulfate 2-amino-2-carboxyethyltransferase (reducing, L-cysteine-forming), EC 2.5.1.47, 2.5.1.49
   H2S2O3 + O-Acetyl-L-serine + trdrd -> Acetate + H+ + Sulfite + L-Cysteine + trdox  (cytosol)
   Genes: AD017_RS24050 and AD017_RS29425 and AD017_RS06365 and AD017_RS30015

(aminomethyl)phosphonate degradation
1. diphosphate phosphohydrolase, EC 3.6.1.1
   H2O + PPi -> 2 Phosphate + H+  (cytosol)
   Genes: AD017_RS14895

Methionine Metabolism
1. L-Serine hydro-lyase (adding homocysteine), EC 4.2.1.22
   L-Serine + Homocysteine <-> H2O + Cystathionine  (cytosol)
   Genes: AD017_RS09475

Tryptophan metabolism
1. 3-Hydroxy-L-kynurenine hydrolase, EC 3.7.1.3
   H2O + 3-Hydroxy-L-kynurenine -> L-Alanine + H+ + 3-Hydroxyanthranilate  (cytosol)
   Genes: AD017_RS06815
2. Indole-3-acetamide amidohydrolase, EC 3.5.1.4
   H2O + Indole-3-acetamide -> NH3 + Indoleacetate  (cytosol)
   Genes: AD017_RS21835 and AD017_RS09215 and AD017_RS12170 and AD017_RS21840 and AD017_RS05240

Polycyclic aromatic hydrocarbon degradation
1. 1-hydroxy-2-naphthoate,NADH:oxygen oxidoreductase (2-hydroxylating, decarboxylating), EC 1.14.13.1, 1.14.13.135
   NADH + O2 + 2 H+ + 1-Hydroxy-2-naphthoate -> H2O + NAD + CO2 + 1,2-Naphthalenediol  (cytosol)
   Genes: AD017_RS10000 and AD017_RS08760 and AD017_RS12485

spermine and spermidine degradation I
1. Spermidine acetyltransferase, EC 2.3.1.57
   Acetyl-CoA + Spermidine -> CoA + H+ + N1-Acetylspermidine  (cytosol)
   Genes: AD017_RS32965 and AD017_RS06470

Transport, Vacuolar
1. H2Ot5
   H2O [cytosol] -> H2O [extracellular space]
2. L-lysine transport out via proton antiport reversible
   L-Lysine [cytosol] + H+ [extracellular space] <-> L-Lysine [extracellular space] + H+ [cytosol]
   Genes: AD017_RS24185

Purine and Pyrimidine Biosynthesis
1. dihydroorotic acid (menaquinone-8), EC 1.3.3.1
   S-Dihydroorotate + Menaquinone 8 -> Orotate + Menaquinol 8  (cytosol)
   Genes: AD017_RS10895

Cyanoamino acid metabolism
1. (5-Glutamyl)-peptide:amino-acid 5-glutamyltransferase, EC 2.3.2.2
   L-Glutamate + L-3-Cyanoalanine <-> H2O + gamma-Glutamyl-beta-cyanoalanine  (cytosol)
   Genes: AD017_RS12995 and AD017_RS00755 and AD017_RS28915

glycerol degradation I
1. glycerol transport in/out via diffusion reversible
   Glycerol [cytosol] <-> Glycerol [extracellular space]
   Genes: AD017_RS20435 and AD017_RS06620

Butirosin and neomycin biosynthesis
1. FMNH2:NAD+ oxidoreductase, EC 1.5.1.-, 1.5.1.29, 1.5.1.39
   NADH + FMN + 2 H+ -> NAD + FMNH2  (cytosol)
   Genes: AD017_RS22910 and AD017_RS16090

catechol degradation to beta-ketoadipate
1. 2,5-Dihydro-5-oxofuran-2-acetate lyase (decyclizing), EC 5.5.1.1
   Muconolactone <-> H+ + cis,cis-Muconate  (cytosol)
   Genes: AD017_RS00315
2. 5-oxo-2,5-dihydrofuran-2-acetate delta3-delat2-isomerase, EC 5.3.3.4
   Muconolactone <-> 3-oxoadipate-enol-lactone  (cytosol)
   Genes: AD017_RS00325

Teichoic acid biosynthesis
1. trans-hexaprenyltranstransferase, EC 2.5.1.-, 2.5.1.30
   Isopentenyldiphosphate + all-trans-Hexaprenyl diphosphate -> PPi + H+ + all-trans-Heptaprenyl diphosphate  (cytosol)
   Genes: AD017_RS16800

superpathway of phospholipid biosynthesis I (bacteria)
1. acyl-CoA:sn-glycerol-3-phosphate 1-O-acyltransferase, EC 2.3.1.15
   Glycerol-3-phosphate + strcoa -> CoA + 1-octadecanoyl-sn-glycerol 3-phosphate  (cytosol)
   Genes: AD017_RS03520

Peptidoglycan Metabolism
1. Undecaprenyl-diphospho-N-acetylmuramoyl-(N-acetylglucosamine)-, EC 6.3.1.2
   ATP + NH3 + Undecaprenyl-diphospho-N-acetylmuramoyl-(N-acetylglucosamine)-L-alanyl-D-glutamyl-L-lysyl-D-alanyl-D-alanine -> ADP + Phosphate + H+ + Undecaprenyl-diphospho-N-acetylmuramoyl-(N-acetylglucosamine)-L-alanyl-D-glutaminyl-L-lysyl-D-alanyl-D-alanine  (cytosol)
   Genes: AD017_RS03065 and AD017_RS03015

Aminobenzoate degradation
1. Acylamide aminohydrolase, EC 3.5.1.4
   H2O + Benzamide -> NH3 + Benzoate  (cytosol)
   Genes: AD017_RS21835 and AD017_RS09215 and AD017_RS12170 and AD017_RS21840 and AD017_RS05240
2. 4-Nitrophenyl phosphate phosphohydrolase, EC 3.1.3.1, 3.1.3.2, 3.1.3.41
   H2O + 4-Nitrophenyl phosphate -> Phosphate + PNP  (cytosol)
   Genes: AD017_RS26490

Transport, Outer Membrane Porin
1. FE3t4
   fe3 [extracellular space] -> fe3 [cytosol]
   Genes: AD017_RS09630 and AD017_RS09635
2. Potassium uptake, EC 1.A.1.-.-
   K+ [extracellular space] <-> K+ [cytosol]
   Genes: AD017_RS06165

1,3-propanediol biosynthesis (engineered)
1. D-glucose transport in via proton symport
   D-Glucose [extracellular space] + H+ [extracellular space] <-> D-Glucose [cytosol] + H+ [cytosol]
   Genes: AD017_RS09495

superoxide radicals degradation
1. Superoxide:superoxide oxidoreductase, EC 1.15.1.1
   2 H+ + 2 O2- -> O2 + H2O2  (cytosol)
   Genes: AD017_RS07085 and AD017_RS14860

superpathway of chorismate metabolism
1. GTP 7,8-8,9-dihydrolase, EC 3.5.4.16
   H2O + GTP -> Formate + H+ + 7,8-Dihydroneopterin 3'-triphosphate  (cytosol)
   Genes: AD017_RS14930
2. 1,4-dihydroxy-2-naphthoate octaprenyltransferase, EC 2.5.1.74
   1-4-Dihydroxy-2-naphthoate + Farnesylfarnesylgeraniol -> CO2 + PPi + 2-Demethylmenaquinol 8  (cytosol)

choline-O-sulfate degradation
1. Choline sulfate sulfohydrolase, EC 3.1.6.6
   H2O + Choline sulfate -> Sulfate + H+ + Choline  (cytosol)
   Genes: AD017_RS27040 and AD017_RS25240

Citric Acid Cycle
1. fumarate reductase, EC 1.3.99.1
   Fumarate + Menaquinol 8 <-> Succinate + Menaquinone 8  (cytosol)
   Genes: (AD017_RS05200 and AD017_RS05185 and AD017_RS31565) or AD017_RS04295 or (AD017_RS05180 and AD017_RS31565 and AD017_RS05195 and AD017_RS05200 and AD017_RS05185)
2. fumarate reductase, EC 1.3.99.1
   Fumarate + 2-Demethylmenaquinol 8 <-> Succinate + 2-Demethylmenaquinone 8  (cytosol)
   Genes: (AD017_RS05200 and AD017_RS05185 and AD017_RS31565) or AD017_RS04295 or (AD017_RS05180 and AD017_RS31565 and AD017_RS05195 and AD017_RS05200 and AD017_RS05185)

Polyketide sugar unit biosynthesis
1. dTDP-4-amino-4,6-dideoxy-D-glucose:2-oxoglutarate aminotransferase, EC 2.6.1.33
   2-Oxoglutarate + dTDP-4-amino-4,6-dideoxy-D-glucose <-> L-Glutamate + dTDP-4-oxo-6-deoxy-D-glucose  (cytosol)
   Genes: AD017_RS25835

Dioxin degradation
1. salicylate,NADH:oxygen oxidoreductase (1-hydroxylating, decarboxylating), EC 1.14.13.1
   NADH + O2 + 2 H+ + SALC -> H2O + NAD + CO2 + Catechol  (cytosol)
   Genes: AD017_RS10000 and AD017_RS08760 and AD017_RS12485

Oxidoreduction of electron transfer metabolites
1. NADH dehydrogenase (ubiquinone-8 & 3.5 protons), EC 1.6.5.3
   NADH [cytosol] + 4.5 H+ [cytosol] + Ubiquinone-8 [cytosol] <-> NAD [cytosol] + 3.5 H+ [extracellular space] + Ubiquinol-8 [cytosol]
   Genes: AD017_RS16730 and AD017_RS16765 and AD017_RS16795 and AD017_RS16770 and AD017_RS16745 and AD017_RS16740 and AD017_RS16750 and AD017_RS16760 and AD017_RS16780 and AD017_RS16790 and AD017_RS16755 and AD017_RS16785 and AD017_RS16775

Lipids
1. acyl-CoA dehydrogenase (hexadecanoyl-CoA)
   NADH + H+ + (2E)-Hexadecenoyl-CoA -> NAD + Palmitoyl-CoA  (cytosol)
   Genes: AD017_RS23875 and AD017_RS28710

glycerol degradation V
1. Phosphoenolpyruvate:glycerone phosphotransferase, EC 2.7.1.121
   Phosphoenolpyruvate + Glycerone <-> Pyruvate + Glycerone-phosphate  (cytosol)
   Genes: (AD017_RS04540 and AD017_RS24970) or (AD017_RS04535 and AD017_RS24975)

Glutathione metabolism
1. glutathione gamma-glutamylaminopeptidase, EC 2.3.2.2, 3.4.19.13
   H2O + GSH <-> L-Glutamate + Cys-Gly  (cytosol)
   Genes: AD017_RS00755 and AD017_RS12995 and AD017_RS28915
2. L-cysteinylglycine dipeptidase, EC 3.4.11.1, 3.4.11.2, 3.4.11.23
   H2O + Cys-Gly <-> Glycine + L-Cysteine  (cytosol)
   Genes: (AD017_RS05625 and AD017_RS21250 and AD017_RS17325) or AD017_RS22720 or AD017_RS24570 or AD017_RS19885

L-idonate degradation
1. L-Idonate:NADP oxidoreductase, EC 1.1.1.128, 1.1.1.264
   NADP + L-Idonate <-> NADPH + H+ + 5-Dehydrogluconate  (cytosol)
   Genes: AD017_RS20700
2. L-Idonate:NAD oxidoreductase, EC 1.1.1.264, 1.1.1.366
   NAD + L-Idonate <-> NADH + H+ + 5-Dehydrogluconate  (cytosol)
   Genes: AD017_RS20700

heterolactic fermentation
1. rxn11040, EC 1.1.1.343, 1.1.1.44
   NAD + 6-Phospho-D-gluconate <-> NADH + CO2 + D-Ribulose5-phosphate  (cytosol)
   Genes: AD017_RS13380 and AD017_RS06665

ATP biosynthesis
1. F(1)-ATPase, EC 3.6.3.14, 7.1.2.2
   ADP [cytosol] + Phosphate [cytosol] + 4 H+ [extracellular space] <-> H2O [cytosol] + ATP [cytosol] + 3 H+ [cytosol]
   Genes: AD017_RS18760 and AD017_RS18770 and AD017_RS18755 and AD017_RS18765 and AD017_RS18750

adenosylcobalamin biosynthesis II (aerobic)
1. S-adenosyl-L-methionine:uroporphyrinogen-III C-methyltransferase, EC 2.1.1.107
   S-Adenosyl-L-methionine + UroporphyrinogenIII <-> S-Adenosyl-homocysteine + H+ + Precorrin 1  (cytosol)
   Genes: AD017_RS22490 and AD017_RS16545
2. S-adenosyl-L-methionine:precorrin-1 C-methyltransferase, EC 2.1.1.107
   S-Adenosyl-L-methionine + Precorrin 1 <-> S-Adenosyl-homocysteine + Precorrin 2  (cytosol)
   Genes: AD017_RS22490 and AD017_RS16545

Butanoate metabolism
1. (R)-Malate:NAD+ oxidoreductase (decarboxylating), EC 1.1.1.83
   NAD + D-Malate -> NADH + CO2 + Pyruvate  (cytosol)
   Genes: AD017_RS10190
2. Acetoacetate:CoA ligase (AMP-forming), EC 6.2.1.16
   ATP + CoA + Acetoacetate -> PPi + AMP + H+ + Acetoacetyl-CoA  (cytosol)
   Genes: (AD017_RS15160 and AD017_RS12425 and AD017_RS16320 and AD017_RS28670 and AD017_RS30435) or (AD017_RS25425 and AD017_RS03685 and AD017_RS21000 and AD017_RS07795 and AD017_RS08045 and AD017_RS31975 and AD017_RS25375 and AD017_RS28610 and AD017_RS19985 and AD017_RS00800 and AD017_RS07460 and AD017_RS07845 and AD017_RS23470 and AD017_RS29545 and AD017_RS16515 and AD017_RS27380 and AD017_RS25445 and AD017_RS31995 and AD017_RS28540 and AD017_RS16370 and AD017_RS18565 and AD017_RS23845 and AD017_RS23880 and AD017_RS32025 and AD017_RS23785 and AD017_RS06480 and AD017_RS28095 and AD017_RS17165 and AD017_RS27420 and AD017_RS32250 and AD017_RS25050 and AD017_RS16320 and AD017_RS27185 and AD017_RS09790 and AD017_RS10270 and AD017_RS10770 and AD017_RS23855 and AD017_RS30485 and AD017_RS15270 and AD017_RS07660 and AD017_RS18215 and AD017_RS08220 and AD017_RS25670 and AD017_RS12145 and AD017_RS03005 and AD017_RS28490 and AD017_RS14700 and AD017_RS28250 and AD017_RS08075)

D-Alanine metabolism
1. alanine racemase, EC 5.1.1.1
   L-Alanine <-> D-Alanine  (cytosol)
   Genes: AD017_RS17500
2. D-AlanineD-Alanine ligase (ADP-forming), EC 6.3.2.4
   ATP + 2 D-Alanine -> ADP + Phosphate + H+ + Ala-Ala  (cytosol)

superpathway of methylglyoxal degradation
1. D-lactate dehydrogenase, EC 1.1.-.-, 1.1.2.4, 1.1.5.-
   D-Lactate + Ubiquinone-8 -> Pyruvate + Ubiquinol-8  (cytosol)
   Genes: AD017_RS31400

aerobic respiration I (cytochrome c)
1. dihydronicotinamide adenine dinucleotide-coenzyme Q reductase, EC 1.6.5.2, 1.6.5.3, 1.6.5.9
   NADH + H+ + Ubiquinone-8 -> NAD + Ubiquinol-8  (cytosol)
   Genes: AD017_RS06885 and AD017_RS14635 and AD017_RS25775
2. fumarate reductase complex (i.e. FRD, involved in anaerobic respiration, repressed in aerobic respiration), EC 1.3.5.1, 1.3.99.1
   Succinate + Ubiquinone-8 <-> Fumarate + Ubiquinol-8  (cytosol)
   Genes: (AD017_RS05200 and AD017_RS31565 and AD017_RS05185) or AD017_RS04295 or (AD017_RS05180 and AD017_RS31565 and AD017_RS05195 and AD017_RS05200 and AD017_RS05185)

ophiobolin F biosynthesis
1. geranylgeranyl-diphosphate:isopentenyl-diphosphate transtransferase, EC 2.5.1.81
   Isopentenyldiphosphate + Geranylgeranyl diphosphate -> PPi + H+ + pendp  (cytosol)
   Genes: AD017_RS16800

Quinone Biosynthesis
1. PPTT, EC 2.5.1.-, 2.5.1.33
   Isopentenyldiphosphate + pendp -> PPi + H+ + all-trans-Hexaprenyl diphosphate  (cytosol)
   Genes: AD017_RS16800

Selenocompound metabolism
1. ATP:selenide, water phosphotransferase, EC 2.7.9.3
   H2O + ATP + Selenide <-> Phosphate + AMP + 2 H+ + Selenophosphate  (cytosol)
   Genes: AD017_RS07125

pyruvate fermentation to hexanol (engineered)
1. trans-2-hexenoyl-CoA  reductase (NAD+), EC 1.3.1.44
   NADH + H+ + (2E)-Hexenoyl-CoA -> NAD + Hexanoyl-CoA  (cytosol)
   Genes: AD017_RS23875 and AD017_RS28710

pyruvate to cytochrome bo oxidase electron transfer
1. pyruvic (cytochrome b1) dehydrogenase, EC 1.2.2.2, 1.2.5.1
   H2O + Pyruvate + Ubiquinone-8 -> CO2 + Acetate + Ubiquinol-8  (cytosol)
   Genes: AD017_RS07640

long-chain fatty acid activation
1. acyl-coenzyme A ligase, EC 6.2.1.3
   ATP + CoA + ocdca -> PPi + AMP + H+ + strcoa  (cytosol)
   Genes: AD017_RS03685 and AD017_RS25425 and AD017_RS21000 and AD017_RS07795 and AD017_RS08045 and AD017_RS31975 and AD017_RS25375 and AD017_RS28610 and AD017_RS19985 and AD017_RS00800 and AD017_RS07460 and AD017_RS07845 and AD017_RS23470 and AD017_RS29545 and AD017_RS16515 and AD017_RS27380 and AD017_RS25445 and AD017_RS28540 and AD017_RS31995 and AD017_RS16370 and AD017_RS18565 and AD017_RS23845 and AD017_RS23880 and AD017_RS32025 and AD017_RS23785 and AD017_RS06480 and AD017_RS28095 and AD017_RS17165 and AD017_RS27420 and AD017_RS32250 and AD017_RS25050 and AD017_RS16320 and AD017_RS27185 and AD017_RS09790 and AD017_RS10270 and AD017_RS10770 and AD017_RS23855 and AD017_RS30485 and AD017_RS15270 and AD017_RS07660 and AD017_RS18215 and AD017_RS08220 and AD017_RS25670 and AD017_RS12145 and AD017_RS03005 and AD017_RS28490 and AD017_RS14700 and AD017_RS28250 and AD017_RS08075
2. acyl-coenzyme A ligase, EC 6.2.1.3
   ATP + CoA + Myristic acid -> PPi + AMP + H+ + Myristoyl-CoA  (cytosol)
   Genes: AD017_RS25425 and AD017_RS03685 and AD017_RS21000 and AD017_RS07795 and AD017_RS08045 and AD017_RS31975 and AD017_RS25375 and AD017_RS28610 and AD017_RS19985 and AD017_RS00800 and AD017_RS07460 and AD017_RS07845 and AD017_RS29545 and AD017_RS23470 and AD017_RS16515 and AD017_RS27380 and AD017_RS25445 and AD017_RS16370 and AD017_RS18565 and AD017_RS31995 and AD017_RS28540 and AD017_RS23845 and AD017_RS23880 and AD017_RS32025 and AD017_RS23785 and AD017_RS06480 and AD017_RS28095 and AD017_RS17165 and AD017_RS27420 and AD017_RS32250 and AD017_RS25050 and AD017_RS16320 and AD017_RS09790 and AD017_RS27185 and AD017_RS10270 and AD017_RS10770 and AD017_RS23855 and AD017_RS30485 and AD017_RS15270 and AD017_RS07660 and AD017_RS18215 and AD017_RS08220 and AD017_RS25670 and AD017_RS12145 and AD017_RS03005 and AD017_RS28490 and AD017_RS14700 and AD017_RS28250 and AD017_RS08075

Taurine and hypotaurine metabolism
1. Taurine, 2-oxoglutarate:O2 oxidoreductase (sulfite-forming), EC 1.14.11.17
   O2 + 2-Oxoglutarate + Taurine -> CO2 + Succinate + Sulfite + Aminoacetaldehyde  (cytosol)
   Genes: AD017_RS31535 and AD017_RS22060

Valine, leucine, and isoleucine metabolism
1. 3-Hydroxy-2-methylpropanoate:NAD+ oxidoreductase, EC 1.1.1.31
   NAD + 3-Hydroxyisobutyrate <-> NADH + H+ + 3-Oxo-2-methylpropanoate  (cytosol)
   Genes: AD017_RS08125 or (AD017_RS23755 and AD017_RS07770 and AD017_RS28320 and AD017_RS28150 and AD017_RS10225 and AD017_RS10395 and AD017_RS18910)
2. 3-isopropylmalate dehydrogenase
   NAD + 2-Isopropylmalate -> NADH + CO2 + 4MOP  (cytosol)

Central Metabolism
1. 2-oxoglutarate synthase (rev), EC 1.2.7.3
   CO2 + H+ + Succinyl-CoA + Reducedferredoxin <-> CoA + 2-Oxoglutarate + Oxidizedferredoxin  (cytosol)
   Genes: AD017_RS16825 or AD017_RS16820

Carbon fixation pathways in prokaryotes
1. Succinate:(acceptor) oxidoreductase, EC 1.3.99.1
   Fumarate + FADH2 -> FAD + Succinate + H+  (cytosol)
   Genes: (AD017_RS05180 and AD017_RS31565 and AD017_RS05185 and AD017_RS05200 and AD017_RS05195) or AD017_RS04295

Channel-type facilitator
1. potassium transport out via proton antiport, EC 2.A.37.-.-
   H+ [extracellular space] + K+ [cytosol] <-> H+ [cytosol] + K+ [extracellular space]
   Genes: AD017_RS01370 and AD017_RS01375

Styrene degradation
1. AMID5, EC 3.5.1.4
   H2O + Acrylamide -> NH3 + Acrylate  (cytosol)
   Genes: AD017_RS21835 and AD017_RS09215 and AD017_RS12170 and AD017_RS21840 and AD017_RS05240

Carbohydrates and related molecules
1. (R,R)-tartrate carboxy-lyase (D-glycerate-forming), EC 4.1.1.73
   H+ + Tartrate -> CO2 + Glycerate  (cytosol)
   Genes: AD017_RS10190

trehalose biosynthesis I
1. UDPglucose:D-glucose-6-phosphate 1-alpha-D-glucosyltransferase, EC 2.4.1.15
   UDP-glucose + D-glucose-6-phosphate <-> UDP + Trehalose 6-phosphate  (cytosol)
   Genes: AD017_RS15130

Inositol Metabolism
1. rxn03931, EC 3.7.1.-
   H2O + DKDI -> H+ + DKH  (cytosol)
   Genes: AD017_RS25955

Nucleotide Metabolism
1. adenylate kinase (Inorganic triphosphate)
   AMP + Triphosphate <-> ADP + PPi  (cytosol)
   Genes: AD017_RS17320

arsenic detoxification (mammals)
1. arsenite transporter via uniport
   Arsenite [cytosol] <-> Arsenite [extracellular space]
   Genes: AD017_RS02085

superpathway of histidine, purine, and pyrimidine biosynthesis
1. (S)-dihydroorotate:quinone oxidoreductase, EC 1.3.3.1, 1.3.5.2
   S-Dihydroorotate + Ubiquinone-8 -> Orotate + Ubiquinol-8  (cytosol)
   Genes: AD017_RS10895

Respiration
1. Ferredoxin:NADP+ oxidoreductase, EC 1.18.1.2
   NADP + H+ + Reducedferredoxin <-> NADPH + Oxidizedferredoxin  (cytosol)
   Genes: AD017_RS22590 and AD017_RS08025 and AD017_RS22940 and AD017_RS07840 and AD017_RS06260

pyruvate fermentation to ethanol II
1. pyruvate carboxy-lyase (acetaldehyde-forming), EC 4.1.1.1
   Pyruvate + H+ <-> CO2 + Acetaldehyde  (cytosol)
   Genes: AD017_RS23090

Alternate Carbon
1. S-adenosyl-L-methionine:(E)-prop-1-ene-1,2,3-tricarboxylate 2'-O-methyltransferase, EC 2.1.1.144
   S-Adenosyl-L-methionine + trans-Aconitate <-> S-Adenosyl-homocysteine + (E)-3-(Methoxycarbonyl)pent-2-enedioate  (cytosol)
   Genes: AD017_RS21695

superpathway of purine nucleotides de novo biosynthesis II
1. glycinamide ribonucleotide transformylase, EC 2.1.2.-
   ATP + Formate + GAR -> ADP + Phosphate + H+ + N-Formyl-GAR  (cytosol)
   Genes: AD017_RS24800

pentose phosphate pathway (oxidative branch) I
1. D-glucose-6-phosphate:NADP+ 1-oxidoreductase, EC 1.1.1.363, 1.1.1.49
   NADP + D-glucose-6-phosphate <-> NADPH + H+ + 6-phospho-D-glucono-1-5-lactone  (cytosol)
   Genes: AD017_RS24815 and AD017_RS09850 and AD017_RS00030

Fatty acid activation
1. fatty-acid--CoA ligase (octadecenoate)
   ATP + CoA + octadecenoate -> PPi + AMP + Octadecenoyl-CoA  (cytosol)
   Genes: AD017_RS25425 and AD017_RS03685 and AD017_RS21000 and AD017_RS07795 and AD017_RS08045 and AD017_RS31975 and AD017_RS25375 and AD017_RS28610 and AD017_RS19985 and AD017_RS00800 and AD017_RS07460 and AD017_RS07845 and AD017_RS23470 and AD017_RS29545 and AD017_RS16515 and AD017_RS27380 and AD017_RS25445 and AD017_RS31995 and AD017_RS28540 and AD017_RS18565 and AD017_RS16370 and AD017_RS23845 and AD017_RS23880 and AD017_RS32025 and AD017_RS23785 and AD017_RS06480 and AD017_RS28095 and AD017_RS17165 and AD017_RS27420 and AD017_RS32250 and AD017_RS25050 and AD017_RS16320 and AD017_RS27185 and AD017_RS09790 and AD017_RS10270 and AD017_RS10770 and AD017_RS23855 and AD017_RS30485 and AD017_RS15270 and AD017_RS07660 and AD017_RS18215 and AD017_RS08220 and AD017_RS25670 and AD017_RS12145 and AD017_RS03005 and AD017_RS28490 and AD017_RS14700 and AD017_RS28250 and AD017_RS08075

L-lysine biosynthesis I
1. L-Aspartate-4-semialdehyde hydro-lyase (adding pyruvate and cyclizing), EC 4.2.1.52
   Pyruvate + L-Aspartate4-semialdehyde -> 2 H2O + H+ + Dihydrodipicolinate  (cytosol)

superpathway of (Kdo)2-lipid A biosynthesis
1. D-arabinose-5-phosphate aldose-ketose-isomerase, EC 5.3.1.13
   D-Ribulose5-phosphate -> D-Arabinose5-phosphate  (cytosol)

Lipid A-core biosynthesis (E. coli K-12)
1. heptosyltransferase I (LPS core synthesis), EC 2.4.-.-
   3 H+ + kdo2-lipid a + ADP-L-glycero-D-manno-heptose -> ADP + heptosyl-kdo2-lipidA  (cytosol)
2. heptosyltransferase II (LPS core synthesis), EC 2.-.-.-
   ADP-L-glycero-D-manno-heptose + heptosyl-kdo2-lipidA -> ADP + heptosyl-heptosyl-kdo2-lipidA  (cytosol)

Fatty acid synthesis
1. b-ketoacyl synthetase (n-C18:1)
   15 NADPH + Acetyl-CoA + 22 H+ + 8 Malonyl-CoA -> 7 H2O + 15 NADP + 9 CoA + 8 CO2 + octadecenoate  (cytosol)

Threonine and Lysine Metabolism
1. diaminopimelate dehydrogenase
   NADPH + NH3 + 2 H+ + tetrahydrodipicolinate -> NADP + meso-2,6-Diaminopimelate  (cytosol)

L-isoleucine degradation I
1. (S)-3-methyl-2-oxopentanoate:NAD+ 2-oxidoreductase (CoA-methylbutanoylating), EC 1.2.1.-, 1.2.1.25
   NAD + CoA + 3MOP -> NADH + CO2 + 2-Methylbutyryl-CoA  (cytosol)